Carbohydrate-active enzymes of one genome, by CAZy family (locus or protein name [GenBank protein]).
Glycoside Hydrolases (GH) in 43 proteins; GlycosylTransferases (GT) in 74 proteins; Polysaccharide Lyases (PL) in 6 proteins; Carbohydrate Esterases (CE) in 12 proteins; Carbohydrate-Binding Modules (CBM) in 14 proteins

GH2 (1): Mal4_17030 (CbgA) [QDU37392.1]
GH5 (1): Mal4_28700 [QDU38541.1]
GH10 (1): Mal4_48910 [QDU40533.1]
GH13 (1): Mal4_10810 [QDU36783.1]
GH15 (1): Mal4_19990 [QDU37683.1]
GH17 (1): Mal4_11510 [QDU36851.1]
GH29 (1): Mal4_38480 [QDU39503.1]
GH33 (5): Mal4_58530 (Neda_3) [QDU41485.1]; Mal4_54690 (Neda_2) [QDU41104.1]; Mal4_53120 [QDU40949.1]; Mal4_51700 [QDU40810.1]; Mal4_29410 (Neda_1) [QDU38612.1]
GH43 (3): Mal4_17010 [QDU37390.1]; Mal4_52990 (Abn-tS) [QDU40936.1]; Mal4_38980 (Betc_16) [QDU39553.1]
GH57 (2): Mal4_06530 (AmyA) [QDU36368.1]; Mal4_34630 [QDU39128.1]
GH62 (1): Mal4_14960 (XynC) [QDU37187.1]
GH77 (1): Mal4_10390 (MalQ) [QDU36741.1]
GH99 (1): Mal4_55290 [QDU41164.1]
GH105 (1): Mal4_30430 (YesR) [QDU38713.1]
GH117 (1): Mal4_02700 (Atsa_5) (fragment) [QDU35987.1]
GH141 (2): Mal4_09290 [QDU36641.1]; Mal4_23180 [QDU37998.1]
GH165 (3): Mal4_28550 (fragment) [QDU38526.1]; Mal4_51960 [QDU40833.1]; Mal4_13330 [QDU37030.1]
GH174 (1): Mal4_02820 [QDU35999.1]
GH177 (3): Mal4_32050 (Idha_1) [QDU38873.1]; Mal4_17460 (Iolg_6) [QDU37434.1]; Mal4_47230 (Iolg_14) [QDU40367.1]
GHnc (9): Mal4_52670 [QDU40904.1]; Mal4_20760 [QDU37759.1]; Mal4_00080 [QDU35726.1]; Mal4_07990 [QDU36513.1]; Mal4_22760 [QDU37957.1]; Mal4_51350 [QDU40775.1]; Mal4_38200 [QDU39475.1]; Mal4_39590 [QDU39613.1]; Mal4_04590 [QDU36175.1]
GT1 (1): Mal4_50220 [QDU40664.1]
GT2 (22): Mal4_44240 (Hyad_2) [QDU40070.1]; Mal4_26980 [QDU38371.1]; Mal4_27240 (KfoC) [QDU38397.1]; Mal4_14520 (Arnc_2) [QDU37144.1]; Mal4_38370 [QDU39492.1]; Mal4_46230 [QDU40267.1]; Mal4_09790 (Hyad_1) [QDU36691.1]; Mal4_32300 [QDU38898.1]; Mal4_48680 (WbbL) [QDU40510.1]; Mal4_03620 [QDU36079.1]; Mal4_40090 [QDU39663.1]; Mal4_05380 [QDU36254.1]; Mal4_42820 [QDU39928.1]; Mal4_13760 (Arnc_1) [QDU37073.1]; Mal4_08090 [QDU36523.1]; Mal4_49460 [QDU40588.1]; Mal4_34600 [QDU39125.1]; Mal4_07810 (Icaa_2) [QDU36495.1]; Mal4_29000 [QDU38571.1]; Mal4_03660 (Icaa_1) [QDU36083.1]; Mal4_05400 (Epsh_1) [QDU36256.1]; Mal4_26690 [QDU38342.1]
GT2+GT2 (1): Mal4_40060 (SunS) [QDU39660.1]
GT4 (29): Mal4_54270 (Msha_4) [QDU41062.1]; Mal4_03710 (Tuac_1) [QDU36088.1]; Mal4_17900 (Msha_1) [QDU37476.1]; Mal4_47710 (Kane_4) [QDU40415.1]; Mal4_11840 (EpsD) [QDU36883.1]; Mal4_47630 (Pimb_2) [QDU40407.1]; Mal4_27200 (Tuac_2) [QDU38393.1]; Mal4_02110 (Glga_1) [QDU35929.1]; Mal4_15640 (Kanf_1) [QDU37254.1]; Mal4_47750 (Mfpsa_3) (fragment) [QDU40419.1]; Mal4_13990 (CotsA) [QDU37096.1]; Mal4_07730 [QDU36487.1]; Mal4_40070 (Kanf_2) [QDU39661.1]; Mal4_44780 (Tuac_3) [QDU40123.1]; Mal4_00730 (Mfpsa_1) [QDU35791.1]; Mal4_03790 (Kane_1) [QDU36096.1]; Mal4_03750 (Epsf_1) [QDU36092.1]; Mal4_03540 [QDU36071.1]; Mal4_21790 (Kane_3) [QDU37862.1]; Mal4_58390 (MgS) [QDU41471.1]; Mal4_31530 (Epsf_3) [QDU38823.1]; Mal4_37210 (Msha_3) [QDU39377.1]; Mal4_01930 [QDU35911.1]; Mal4_27210 (Pimb_1) [QDU38394.1]; Mal4_44190 (Kanf_3) [QDU40065.1]; Mal4_27260 (Msha_2) [QDU38399.1]; Mal4_00740 (Mfpsa_2) [QDU35792.1]; Mal4_15580 (Kane_2) [QDU37248.1]; Mal4_44250 [QDU40071.1]
GT5 (1): Mal4_34620 (Glga_2) [QDU39127.1]
GT19 (1): Mal4_58720 [QDU41504.1]
GT28 (1): Mal4_07470 (MurG) [QDU36461.1]
GT30 (1): Mal4_58110 (WaaA) [QDU41443.1]
GT35 (1): Mal4_46700 (MalP) [QDU40314.1]
GT75 (1): Mal4_48670 (fragment) [QDU40509.1]
GT81 (1): Mal4_54240 (GpgS) [QDU41059.1]
GT105 (2): Mal4_36320 (Yrrb_4) [QDU39293.1]; Mal4_38470 (Yrrb_5) [QDU39502.1]
GT119 (2): Mal4_32170 (MrdB) [QDU38885.1]; Mal4_07480 (FtsW) [QDU36462.1]
GT121 (2): Mal4_47720 [QDU40416.1]; Mal4_37820 [QDU39437.1]
GTnc (8): Mal4_54430 (Icaa_3) [QDU41078.1]; Mal4_30580 [QDU38728.1]; Mal4_03770 [QDU36094.1]; Mal4_27190 [QDU38392.1]; Mal4_20090 [QDU37693.1]; Mal4_44770 (PgaC) [QDU40122.1]; Mal4_53930 [QDU41028.1]; Mal4_03670 [QDU36084.1]
PL6 (1): Mal4_33170 (CslB) [QDU38985.1]
PL10 (2): Mal4_12080 [QDU36907.1]; Mal4_57840 [QDU41417.1]
PL12 (2): Mal4_44200 (Hepc_2) [QDU40066.1]; Mal4_03720 (Hepc_1) [QDU36089.1]
PLnc (1): Mal4_44270 [QDU40073.1]
CE9 (1): Mal4_01800 (Naga_1) [QDU35898.1]
CE11 (1): Mal4_47350 (LpxC) [QDU40379.1]
CE14 (3): Mal4_34700 (Mca_2) [QDU39135.1]; Mal4_04770 (Mca_1) [QDU36193.1]; Mal4_07900 (MshB) [QDU36504.1]
CE15 (1): Mal4_13560 [QDU37053.1]
CE19 (2): Mal4_37080 [QDU39366.1]; Mal4_24550 [QDU38133.1]
CEnc (4): Mal4_07160 (Axe1-6A) [QDU36430.1]; Mal4_22090 [QDU37890.1]; Mal4_20400 [QDU37723.1]; Mal4_04140 (YesY) [QDU36131.1]
CBM22 (1): Mal4_45070 [QDU40152.1]
CBM38 (2): Mal4_03060 (Atsa_8) [QDU36023.1]; Mal4_22040 [QDU37885.1]
CBM38+GH32 (1): Mal4_00760 (SacC) [QDU35794.1]
CBM47 (1): Mal4_54790 [QDU41114.1]
CBM48 (1): Mal4_50310 (Resa_6) (fragment) [QDU40673.1]
CBM48+GH13 (2): Mal4_24670 (GlgB) [QDU38144.1]; Mal4_51310 (GlgX) [QDU40771.1]
CBM50 (1): Mal4_24630 [QDU38140.1]
CBM50+CBM50 (1): Mal4_21820 [QDU37865.1]
CBM51 (3): Mal4_48520 [QDU40494.1]; Mal4_15960 [QDU37286.1]; Mal4_04830 [QDU36199.1]
CBMnc (1): Mal4_54770 [QDU41112.1]

Name of this entry: Maioricimonas rarisocia Mal4.